Pathway: Vancomycin resistance - Microbacterium aurugineum
KEGG pathway maug01502
Organism: Microbacterium aurugineum (Prokaryotes > Bacteria > Actinomycetota > Microbacterium)
Projected from a reference pathway through KEGG orthologs, so not all of it need apply to this organism.
Class: Human Diseases > Drug resistance: antimicrobial

Vancomycin (VCM) is a glycopeptide antibiotic agent that inhibits the synthesis of peptidolgycan in the production of bacterial cell walls. It is active in most Gram-positive bacteria and acts by binding to the D-Ala-D-Ala C-terminus of pentapeptide, thus blocking the addition of subunits to the peptidoglycan backbone. The resistance to VCM was first described among enterococci in the late 1980s in Europe. Subsequently, vancomycin-resistant enteococci (VRE) have been observed in many countries. The genes encoding resistance are carried on plasmids that can tranfer themselves from cell to cell and on tranponsons that can jump from plamids to the chromosome. Up to now, at least six resistance operon types are characterized, namely VanA, VanB, VanC, VanD, VanE and VanG. The VanA and VanB operons are detected on plasmids or in the chromosome, whereas the rest are found in the chromosome. In addition, Streptomyces, which is non-pathogenic, non-glycopeptide-producing actinomycete, also shows high-level resistance to VCM. In Streptomyces, novel genes (vanK and vanJ) are characterized with no counterparts found in the resistance clusters of pathogenic bacteria. The expression of vancomycin resistance pathway is induced by the VanS-VanR two component system, and D-Ala-D-Lac or D-Ala-D-Ser dipsipeptides are formed in place of D-Ala-D-Ala dipeptide. Thus, VCM cannot bind to pentadepsipeptide[D-Lac] or pentadepsipeptide[D-Ser]. The D-Ala-D-Lac variation shows high levels of resistance to VCM, especially in VanA type, wheras the D-Ala-D-Ser variation shows low levels of resistance. The modified pepidoglycan can interact with cross-linking enzymes (PBPs), thus cell wall is successfully formed.

Interactions and regulation (reference wiring, genes placed by orthology)
- Key: -> activation, -| inhibition, => induced expression, =| repressed expression, --- binding, -+- dissociation, ..> indirect effect, -/- lost interaction, ... state change.
- Vancomycin is linked to KV397_15350 [vanSAc] (relation type not given)
- KV397_15350 [vanSAc] -> KV397_15345 [vanRAc] (phosphorylation)
- KV397_15345 [vanRAc] => KV397_14565 [vanY]/KV397_15340 [vanY]

Genes
- KV397_15350: HAMP domain-containing histidine kinase [K18351; EC 2.7.13.3]
- KV397_15345: response regulator transcription factor [K18352]
- KV397_08920: D-alanine--D-alanine ligase [K01921; EC 6.3.2.4]
- KV397_15330: D-alanine--D-alanine ligase [K01921; EC 6.3.2.4]
- KV397_07540: alanine racemase [K01775; EC 5.1.1.1]
- alr (KV397_12710): (GenBank) alanine racemase [K01775; EC 5.1.1.1]
- alr (KV397_15335): (GenBank) alanine racemase [K01775; EC 5.1.1.1]
- KV397_06245: UDP-N-acetylmuramoyl-tripeptide--D-alanyl-D-alanine ligase [K01929; EC 6.3.2.10]
- mraY (KV397_06250): (GenBank) phospho-N-acetylmuramoyl-pentapeptide-transferase [K01000; EC 2.7.8.13]
- KV397_06265: UDP-N-acetylglucosamine--N-acetylmuramyl-(pentapeptide) pyrophosphoryl-undecaprenol N-acetylglucosamine transferase [K02563; EC 2.4.1.227]
- KV397_14565: M15 family metallopeptidase [K07260; EC 3.4.17.14]
- KV397_15340: M15 family metallopeptidase [K07260; EC 3.4.17.14]
